Reactions with no subsystem in Naumovozyma castellii (part 15 of 16)
Subsystem of ecModel (Yeast-Species-GEMs, ec_Naumovozyma_castellii_GEM), a genome-scale metabolic model of Naumovozyma castellii. It holds 3295 reactions and 569 genes.

reaction | equation | compartment | EC | gene rule | PMID
TAG (1-18:1, 2-18:1, 3-18:1) transport, ER membrane-lipid particle | triglyceride (1-18:1, 2-18:1, 3-18:1) [endoplasmic reticulum membrane] -> triglyceride (1-18:1, 2-18:1, 3-18:1) [lipid particle] | several | - | - | -
TAG (1-18:1, 2-18:1, 3-18:1) transport, ER membrane-lipid particle (reversible) | triglyceride (1-18:1, 2-18:1, 3-18:1) [lipid particle] -> triglyceride (1-18:1, 2-18:1, 3-18:1) [endoplasmic reticulum membrane] | several | - | - | -
ergosteryl palmitoleate transport, ER membrane-lipid particle | ergosteryl palmitoleate [endoplasmic reticulum membrane] -> ergosteryl palmitoleate [lipid particle] | several | - | - | -
ergosteryl palmitoleate transport, ER membrane-lipid particle (reversible) | ergosteryl palmitoleate [lipid particle] -> ergosteryl palmitoleate [endoplasmic reticulum membrane] | several | - | - | -
ergosteryl oleate transport, ER membrane-lipid particle | ergosteryl oleate [endoplasmic reticulum membrane] -> ergosteryl oleate [lipid particle] | several | - | - | -
ergosteryl oleate transport, ER membrane-lipid particle (reversible) | ergosteryl oleate [lipid particle] -> ergosteryl oleate [endoplasmic reticulum membrane] | several | - | - | -
episteryl palmitoleate transport, ER membrane-lipid particle | episteryl palmitoleate [endoplasmic reticulum membrane] -> episteryl palmitoleate [lipid particle] | several | - | - | -
episteryl palmitoleate transport, ER membrane-lipid particle (reversible) | episteryl palmitoleate [lipid particle] -> episteryl palmitoleate [endoplasmic reticulum membrane] | several | - | - | -
episteryl oleate transport, ER membrane-lipid particle | episteryl oleate [endoplasmic reticulum membrane] -> episteryl oleate [lipid particle] | several | - | - | -
episteryl oleate transport, ER membrane-lipid particle (reversible) | episteryl oleate [lipid particle] -> episteryl oleate [endoplasmic reticulum membrane] | several | - | - | -
fecosteryl palmitoleate transport, ER membrane-lipid particle | fecosteryl palmitoleate [endoplasmic reticulum membrane] -> fecosteryl palmitoleate [lipid particle] | several | - | - | -
fecosteryl palmitoleate transport, ER membrane-lipid particle (reversible) | fecosteryl palmitoleate [lipid particle] -> fecosteryl palmitoleate [endoplasmic reticulum membrane] | several | - | - | -
fecosteryl oleate transport, ER membrane-lipid particle | fecosteryl oleate [endoplasmic reticulum membrane] -> fecosteryl oleate [lipid particle] | several | - | - | -
fecosteryl oleate transport, ER membrane-lipid particle (reversible) | fecosteryl oleate [lipid particle] -> fecosteryl oleate [endoplasmic reticulum membrane] | several | - | - | -
lanosteryl palmitoleate transport, ER membrane-lipid particle | lanosteryl palmitoleate [endoplasmic reticulum membrane] -> lanosteryl palmitoleate [lipid particle] | several | - | - | -
lanosteryl palmitoleate transport, ER membrane-lipid particle (reversible) | lanosteryl palmitoleate [lipid particle] -> lanosteryl palmitoleate [endoplasmic reticulum membrane] | several | - | - | -
lanosteryl oleate transport, ER membrane-lipid particle | lanosteryl oleate [endoplasmic reticulum membrane] -> lanosteryl oleate [lipid particle] | several | - | - | -
lanosteryl oleate transport, ER membrane-lipid particle (reversible) | lanosteryl oleate [lipid particle] -> lanosteryl oleate [endoplasmic reticulum membrane] | several | - | - | -
zymosteryl palmitoleate transport, ER membrane-lipid particle | zymosteryl palmitoleate [endoplasmic reticulum membrane] -> zymosteryl palmitoleate [lipid particle] | several | - | - | -
zymosteryl palmitoleate transport, ER membrane-lipid particle (reversible) | zymosteryl palmitoleate [lipid particle] -> zymosteryl palmitoleate [endoplasmic reticulum membrane] | several | - | - | -
zymosteryl palmitoleate transport, ER membrane-cell envelope | zymosteryl palmitoleate [endoplasmic reticulum membrane] -> zymosteryl palmitoleate [cell envelope] | several | - | - | -
zymosteryl palmitoleate transport, ER membrane-cell envelope (reversible) | zymosteryl palmitoleate [cell envelope] -> zymosteryl palmitoleate [endoplasmic reticulum membrane] | several | - | - | -
zymosteryl oleate transport, ER membrane-lipid particle | zymosteryl oleate [endoplasmic reticulum membrane] -> zymosteryl oleate [lipid particle] | several | - | - | -
zymosteryl oleate transport, ER membrane-lipid particle (reversible) | zymosteryl oleate [lipid particle] -> zymosteryl oleate [endoplasmic reticulum membrane] | several | - | - | -
zymosteryl oleate transport, ER membrane-cell envelope | zymosteryl oleate [endoplasmic reticulum membrane] -> zymosteryl oleate [cell envelope] | several | - | - | -
zymosteryl oleate transport, ER membrane-cell envelope (reversible) | zymosteryl oleate [cell envelope] -> zymosteryl oleate [endoplasmic reticulum membrane] | several | - | - | -
phosphatidylethanolamine (1-16:0, 2-16:1) transport, ER membrane-lipid particle | phosphatidylethanolamine (1-16:0, 2-16:1) [endoplasmic reticulum membrane] -> phosphatidylethanolamine (1-16:0, 2-16:1) [lipid particle] | several | - | - | -
phosphatidylethanolamine (1-16:0, 2-16:1) transport, ER membrane-lipid particle (reversible) | phosphatidylethanolamine (1-16:0, 2-16:1) [lipid particle] -> phosphatidylethanolamine (1-16:0, 2-16:1) [endoplasmic reticulum membrane] | several | - | - | -
phosphatidylethanolamine (1-16:0, 2-16:1) transport, ER membrane-cell envelope | phosphatidylethanolamine (1-16:0, 2-16:1) [endoplasmic reticulum membrane] -> phosphatidylethanolamine (1-16:0, 2-16:1) [cell envelope] | several | - | DRS2 | -
phosphatidylethanolamine (1-16:0, 2-16:1) transport, ER membrane-cell envelope (reversible) | phosphatidylethanolamine (1-16:0, 2-16:1) [cell envelope] -> phosphatidylethanolamine (1-16:0, 2-16:1) [endoplasmic reticulum membrane] | several | - | DRS2 | -
phosphatidylethanolamine (1-16:0, 2-16:1) transport, mitochondrial membrane-ER membrane (reversible) | phosphatidylethanolamine (1-16:0, 2-16:1) [endoplasmic reticulum membrane] -> phosphatidylethanolamine (1-16:0, 2-16:1) [mitochondrial membrane] | several | - | - | -
phosphatidylethanolamine (1-16:0, 2-16:1) transport, mitochondrial membrane-ER membrane | phosphatidylethanolamine (1-16:0, 2-16:1) [mitochondrial membrane] -> phosphatidylethanolamine (1-16:0, 2-16:1) [endoplasmic reticulum membrane] | several | - | - | -
phosphatidylethanolamine (1-16:0, 2-16:1) transport, Golgi membrane-ER membrane (reversible) | phosphatidylethanolamine (1-16:0, 2-16:1) [endoplasmic reticulum membrane] -> phosphatidylethanolamine (1-16:0, 2-16:1) [Golgi membrane] | several | - | DRS2 | -
phosphatidylethanolamine (1-16:0, 2-16:1) transport, Golgi membrane-ER membrane | phosphatidylethanolamine (1-16:0, 2-16:1) [Golgi membrane] -> phosphatidylethanolamine (1-16:0, 2-16:1) [endoplasmic reticulum membrane] | several | - | DRS2 | -
phosphatidylethanolamine (1-16:0, 2-16:1) transport, vacuolar membrane-ER membrane (reversible) | phosphatidylethanolamine (1-16:0, 2-16:1) [endoplasmic reticulum membrane] -> phosphatidylethanolamine (1-16:0, 2-16:1) [vacuolar membrane] | several | - | - | -
phosphatidylethanolamine (1-16:0, 2-16:1) transport, vacuolar membrane-ER membrane | phosphatidylethanolamine (1-16:0, 2-16:1) [vacuolar membrane] -> phosphatidylethanolamine (1-16:0, 2-16:1) [endoplasmic reticulum membrane] | several | - | - | -
phosphatidylethanolamine (1-16:1, 2-16:1) transport, ER membrane-lipid particle | phosphatidylethanolamine (1-16:1, 2-16:1) [endoplasmic reticulum membrane] -> phosphatidylethanolamine (1-16:1, 2-16:1) [lipid particle] | several | - | - | -
phosphatidylethanolamine (1-16:1, 2-16:1) transport, ER membrane-lipid particle (reversible) | phosphatidylethanolamine (1-16:1, 2-16:1) [lipid particle] -> phosphatidylethanolamine (1-16:1, 2-16:1) [endoplasmic reticulum membrane] | several | - | - | -
phosphatidylethanolamine (1-16:1, 2-16:1) transport, ER membrane-cell envelope | phosphatidylethanolamine (1-16:1, 2-16:1) [endoplasmic reticulum membrane] -> phosphatidylethanolamine (1-16:1, 2-16:1) [cell envelope] | several | - | DRS2 | -
phosphatidylethanolamine (1-16:1, 2-16:1) transport, ER membrane-cell envelope (reversible) | phosphatidylethanolamine (1-16:1, 2-16:1) [cell envelope] -> phosphatidylethanolamine (1-16:1, 2-16:1) [endoplasmic reticulum membrane] | several | - | DRS2 | -
phosphatidylethanolamine (1-16:1, 2-16:1) transport, mitochondrial membrane-ER membrane (reversible) | phosphatidylethanolamine (1-16:1, 2-16:1) [endoplasmic reticulum membrane] -> phosphatidylethanolamine (1-16:1, 2-16:1) [mitochondrial membrane] | several | - | - | -
phosphatidylethanolamine (1-16:1, 2-16:1) transport, mitochondrial membrane-ER membrane | phosphatidylethanolamine (1-16:1, 2-16:1) [mitochondrial membrane] -> phosphatidylethanolamine (1-16:1, 2-16:1) [endoplasmic reticulum membrane] | several | - | - | -
phosphatidylethanolamine (1-16:1, 2-16:1) transport, Golgi membrane-ER membrane (reversible) | phosphatidylethanolamine (1-16:1, 2-16:1) [endoplasmic reticulum membrane] -> phosphatidylethanolamine (1-16:1, 2-16:1) [Golgi membrane] | several | - | DRS2 | -
phosphatidylethanolamine (1-16:1, 2-16:1) transport, Golgi membrane-ER membrane | phosphatidylethanolamine (1-16:1, 2-16:1) [Golgi membrane] -> phosphatidylethanolamine (1-16:1, 2-16:1) [endoplasmic reticulum membrane] | several | - | DRS2 | -
phosphatidylethanolamine (1-16:1, 2-16:1) transport, vacuolar membrane-ER membrane (reversible) | phosphatidylethanolamine (1-16:1, 2-16:1) [endoplasmic reticulum membrane] -> phosphatidylethanolamine (1-16:1, 2-16:1) [vacuolar membrane] | several | - | - | -
phosphatidylethanolamine (1-16:1, 2-16:1) transport, vacuolar membrane-ER membrane | phosphatidylethanolamine (1-16:1, 2-16:1) [vacuolar membrane] -> phosphatidylethanolamine (1-16:1, 2-16:1) [endoplasmic reticulum membrane] | several | - | - | -
phosphatidylethanolamine (1-18:0, 2-16:1) transport, ER membrane-lipid particle | phosphatidylethanolamine (1-18:0, 2-16:1) [endoplasmic reticulum membrane] -> phosphatidylethanolamine (1-18:0, 2-16:1) [lipid particle] | several | - | - | -
phosphatidylethanolamine (1-18:0, 2-16:1) transport, ER membrane-lipid particle (reversible) | phosphatidylethanolamine (1-18:0, 2-16:1) [lipid particle] -> phosphatidylethanolamine (1-18:0, 2-16:1) [endoplasmic reticulum membrane] | several | - | - | -
phosphatidylethanolamine (1-18:0, 2-16:1) transport, ER membrane-cell envelope | phosphatidylethanolamine (1-18:0, 2-16:1) [endoplasmic reticulum membrane] -> phosphatidylethanolamine (1-18:0, 2-16:1) [cell envelope] | several | - | DRS2 | -
phosphatidylethanolamine (1-18:0, 2-16:1) transport, ER membrane-cell envelope (reversible) | phosphatidylethanolamine (1-18:0, 2-16:1) [cell envelope] -> phosphatidylethanolamine (1-18:0, 2-16:1) [endoplasmic reticulum membrane] | several | - | DRS2 | -
phosphatidylethanolamine (1-18:0, 2-16:1) transport, mitochondrial membrane-ER membrane (reversible) | phosphatidylethanolamine (1-18:0, 2-16:1) [endoplasmic reticulum membrane] -> phosphatidylethanolamine (1-18:0, 2-16:1) [mitochondrial membrane] | several | - | - | -
phosphatidylethanolamine (1-18:0, 2-16:1) transport, mitochondrial membrane-ER membrane | phosphatidylethanolamine (1-18:0, 2-16:1) [mitochondrial membrane] -> phosphatidylethanolamine (1-18:0, 2-16:1) [endoplasmic reticulum membrane] | several | - | - | -
phosphatidylethanolamine (1-18:0, 2-16:1) transport, Golgi membrane-ER membrane (reversible) | phosphatidylethanolamine (1-18:0, 2-16:1) [endoplasmic reticulum membrane] -> phosphatidylethanolamine (1-18:0, 2-16:1) [Golgi membrane] | several | - | DRS2 | -
phosphatidylethanolamine (1-18:0, 2-16:1) transport, Golgi membrane-ER membrane | phosphatidylethanolamine (1-18:0, 2-16:1) [Golgi membrane] -> phosphatidylethanolamine (1-18:0, 2-16:1) [endoplasmic reticulum membrane] | several | - | DRS2 | -
phosphatidylethanolamine (1-18:0, 2-16:1) transport, vacuolar membrane-ER membrane (reversible) | phosphatidylethanolamine (1-18:0, 2-16:1) [endoplasmic reticulum membrane] -> phosphatidylethanolamine (1-18:0, 2-16:1) [vacuolar membrane] | several | - | - | -
phosphatidylethanolamine (1-18:0, 2-16:1) transport, vacuolar membrane-ER membrane | phosphatidylethanolamine (1-18:0, 2-16:1) [vacuolar membrane] -> phosphatidylethanolamine (1-18:0, 2-16:1) [endoplasmic reticulum membrane] | several | - | - | -
phosphatidylethanolamine (1-18:1, 2-16:1) transport, ER membrane-lipid particle | phosphatidylethanolamine (1-18:1, 2-16:1) [endoplasmic reticulum membrane] -> phosphatidylethanolamine (1-18:1, 2-16:1) [lipid particle] | several | - | - | -
phosphatidylethanolamine (1-18:1, 2-16:1) transport, ER membrane-lipid particle (reversible) | phosphatidylethanolamine (1-18:1, 2-16:1) [lipid particle] -> phosphatidylethanolamine (1-18:1, 2-16:1) [endoplasmic reticulum membrane] | several | - | - | -
phosphatidylethanolamine (1-18:1, 2-16:1) transport, ER membrane-cell envelope | phosphatidylethanolamine (1-18:1, 2-16:1) [endoplasmic reticulum membrane] -> phosphatidylethanolamine (1-18:1, 2-16:1) [cell envelope] | several | - | DRS2 | -
phosphatidylethanolamine (1-18:1, 2-16:1) transport, ER membrane-cell envelope (reversible) | phosphatidylethanolamine (1-18:1, 2-16:1) [cell envelope] -> phosphatidylethanolamine (1-18:1, 2-16:1) [endoplasmic reticulum membrane] | several | - | DRS2 | -
phosphatidylethanolamine (1-18:1, 2-16:1) transport, mitochondrial membrane-ER membrane (reversible) | phosphatidylethanolamine (1-18:1, 2-16:1) [endoplasmic reticulum membrane] -> phosphatidylethanolamine (1-18:1, 2-16:1) [mitochondrial membrane] | several | - | - | -
phosphatidylethanolamine (1-18:1, 2-16:1) transport, mitochondrial membrane-ER membrane | phosphatidylethanolamine (1-18:1, 2-16:1) [mitochondrial membrane] -> phosphatidylethanolamine (1-18:1, 2-16:1) [endoplasmic reticulum membrane] | several | - | - | -
phosphatidylethanolamine (1-18:1, 2-16:1) transport, Golgi membrane-ER membrane (reversible) | phosphatidylethanolamine (1-18:1, 2-16:1) [endoplasmic reticulum membrane] -> phosphatidylethanolamine (1-18:1, 2-16:1) [Golgi membrane] | several | - | DRS2 | -
phosphatidylethanolamine (1-18:1, 2-16:1) transport, Golgi membrane-ER membrane | phosphatidylethanolamine (1-18:1, 2-16:1) [Golgi membrane] -> phosphatidylethanolamine (1-18:1, 2-16:1) [endoplasmic reticulum membrane] | several | - | DRS2 | -
phosphatidylethanolamine (1-18:1, 2-16:1) transport, vacuolar membrane-ER membrane (reversible) | phosphatidylethanolamine (1-18:1, 2-16:1) [endoplasmic reticulum membrane] -> phosphatidylethanolamine (1-18:1, 2-16:1) [vacuolar membrane] | several | - | - | -
phosphatidylethanolamine (1-18:1, 2-16:1) transport, vacuolar membrane-ER membrane | phosphatidylethanolamine (1-18:1, 2-16:1) [vacuolar membrane] -> phosphatidylethanolamine (1-18:1, 2-16:1) [endoplasmic reticulum membrane] | several | - | - | -
phosphatidylethanolamine (1-16:0, 2-18:1) transport, ER membrane-lipid particle | phosphatidylethanolamine (1-16:0, 2-18:1) [endoplasmic reticulum membrane] -> phosphatidylethanolamine (1-16:0, 2-18:1) [lipid particle] | several | - | - | -
phosphatidylethanolamine (1-16:0, 2-18:1) transport, ER membrane-lipid particle (reversible) | phosphatidylethanolamine (1-16:0, 2-18:1) [lipid particle] -> phosphatidylethanolamine (1-16:0, 2-18:1) [endoplasmic reticulum membrane] | several | - | - | -
phosphatidylethanolamine (1-16:0, 2-18:1) transport, ER membrane-cell envelope | phosphatidylethanolamine (1-16:0, 2-18:1) [endoplasmic reticulum membrane] -> phosphatidylethanolamine (1-16:0, 2-18:1) [cell envelope] | several | - | DRS2 | -
phosphatidylethanolamine (1-16:0, 2-18:1) transport, ER membrane-cell envelope (reversible) | phosphatidylethanolamine (1-16:0, 2-18:1) [cell envelope] -> phosphatidylethanolamine (1-16:0, 2-18:1) [endoplasmic reticulum membrane] | several | - | DRS2 | -
phosphatidylethanolamine (1-16:0, 2-18:1) transport, mitochondrial membrane-ER membrane (reversible) | phosphatidylethanolamine (1-16:0, 2-18:1) [endoplasmic reticulum membrane] -> phosphatidylethanolamine (1-16:0, 2-18:1) [mitochondrial membrane] | several | - | - | -
phosphatidylethanolamine (1-16:0, 2-18:1) transport, mitochondrial membrane-ER membrane | phosphatidylethanolamine (1-16:0, 2-18:1) [mitochondrial membrane] -> phosphatidylethanolamine (1-16:0, 2-18:1) [endoplasmic reticulum membrane] | several | - | - | -
phosphatidylethanolamine (1-16:0, 2-18:1) transport, Golgi membrane-ER membrane (reversible) | phosphatidylethanolamine (1-16:0, 2-18:1) [endoplasmic reticulum membrane] -> phosphatidylethanolamine (1-16:0, 2-18:1) [Golgi membrane] | several | - | DRS2 | -
phosphatidylethanolamine (1-16:0, 2-18:1) transport, Golgi membrane-ER membrane | phosphatidylethanolamine (1-16:0, 2-18:1) [Golgi membrane] -> phosphatidylethanolamine (1-16:0, 2-18:1) [endoplasmic reticulum membrane] | several | - | DRS2 | -
phosphatidylethanolamine (1-16:0, 2-18:1) transport, vacuolar membrane-ER membrane (reversible) | phosphatidylethanolamine (1-16:0, 2-18:1) [endoplasmic reticulum membrane] -> phosphatidylethanolamine (1-16:0, 2-18:1) [vacuolar membrane] | several | - | - | -
phosphatidylethanolamine (1-16:0, 2-18:1) transport, vacuolar membrane-ER membrane | phosphatidylethanolamine (1-16:0, 2-18:1) [vacuolar membrane] -> phosphatidylethanolamine (1-16:0, 2-18:1) [endoplasmic reticulum membrane] | several | - | - | -
phosphatidylethanolamine (1-16:1, 2-18:1) transport, ER membrane-lipid particle | phosphatidylethanolamine (1-16:1, 2-18:1) [endoplasmic reticulum membrane] -> phosphatidylethanolamine (1-16:1, 2-18:1) [lipid particle] | several | - | - | -
phosphatidylethanolamine (1-16:1, 2-18:1) transport, ER membrane-lipid particle (reversible) | phosphatidylethanolamine (1-16:1, 2-18:1) [lipid particle] -> phosphatidylethanolamine (1-16:1, 2-18:1) [endoplasmic reticulum membrane] | several | - | - | -
phosphatidylethanolamine (1-16:1, 2-18:1) transport, ER membrane-cell envelope | phosphatidylethanolamine (1-16:1, 2-18:1) [endoplasmic reticulum membrane] -> phosphatidylethanolamine (1-16:1, 2-18:1) [cell envelope] | several | - | DRS2 | -
phosphatidylethanolamine (1-16:1, 2-18:1) transport, ER membrane-cell envelope (reversible) | phosphatidylethanolamine (1-16:1, 2-18:1) [cell envelope] -> phosphatidylethanolamine (1-16:1, 2-18:1) [endoplasmic reticulum membrane] | several | - | DRS2 | -
phosphatidylethanolamine (1-16:1, 2-18:1) transport, mitochondrial membrane-ER membrane (reversible) | phosphatidylethanolamine (1-16:1, 2-18:1) [endoplasmic reticulum membrane] -> phosphatidylethanolamine (1-16:1, 2-18:1) [mitochondrial membrane] | several | - | - | -
phosphatidylethanolamine (1-16:1, 2-18:1) transport, mitochondrial membrane-ER membrane | phosphatidylethanolamine (1-16:1, 2-18:1) [mitochondrial membrane] -> phosphatidylethanolamine (1-16:1, 2-18:1) [endoplasmic reticulum membrane] | several | - | - | -
phosphatidylethanolamine (1-16:1, 2-18:1) transport, Golgi membrane-ER membrane (reversible) | phosphatidylethanolamine (1-16:1, 2-18:1) [endoplasmic reticulum membrane] -> phosphatidylethanolamine (1-16:1, 2-18:1) [Golgi membrane] | several | - | DRS2 | -
phosphatidylethanolamine (1-16:1, 2-18:1) transport, Golgi membrane-ER membrane | phosphatidylethanolamine (1-16:1, 2-18:1) [Golgi membrane] -> phosphatidylethanolamine (1-16:1, 2-18:1) [endoplasmic reticulum membrane] | several | - | DRS2 | -
phosphatidylethanolamine (1-16:1, 2-18:1) transport, vacuolar membrane-ER membrane (reversible) | phosphatidylethanolamine (1-16:1, 2-18:1) [endoplasmic reticulum membrane] -> phosphatidylethanolamine (1-16:1, 2-18:1) [vacuolar membrane] | several | - | - | -
phosphatidylethanolamine (1-16:1, 2-18:1) transport, vacuolar membrane-ER membrane | phosphatidylethanolamine (1-16:1, 2-18:1) [vacuolar membrane] -> phosphatidylethanolamine (1-16:1, 2-18:1) [endoplasmic reticulum membrane] | several | - | - | -
phosphatidylethanolamine (1-18:0, 2-18:1) transport, ER membrane-lipid particle | phosphatidylethanolamine (1-18:0, 2-18:1) [endoplasmic reticulum membrane] -> phosphatidylethanolamine (1-18:0, 2-18:1) [lipid particle] | several | - | - | -
phosphatidylethanolamine (1-18:0, 2-18:1) transport, ER membrane-lipid particle (reversible) | phosphatidylethanolamine (1-18:0, 2-18:1) [lipid particle] -> phosphatidylethanolamine (1-18:0, 2-18:1) [endoplasmic reticulum membrane] | several | - | - | -
phosphatidylethanolamine (1-18:0, 2-18:1) transport, ER membrane-cell envelope | phosphatidylethanolamine (1-18:0, 2-18:1) [endoplasmic reticulum membrane] -> phosphatidylethanolamine (1-18:0, 2-18:1) [cell envelope] | several | - | DRS2 | -
phosphatidylethanolamine (1-18:0, 2-18:1) transport, ER membrane-cell envelope (reversible) | phosphatidylethanolamine (1-18:0, 2-18:1) [cell envelope] -> phosphatidylethanolamine (1-18:0, 2-18:1) [endoplasmic reticulum membrane] | several | - | DRS2 | -
phosphatidylethanolamine (1-18:0, 2-18:1) transport, mitochondrial membrane-ER membrane (reversible) | phosphatidylethanolamine (1-18:0, 2-18:1) [endoplasmic reticulum membrane] -> phosphatidylethanolamine (1-18:0, 2-18:1) [mitochondrial membrane] | several | - | - | -
phosphatidylethanolamine (1-18:0, 2-18:1) transport, mitochondrial membrane-ER membrane | phosphatidylethanolamine (1-18:0, 2-18:1) [mitochondrial membrane] -> phosphatidylethanolamine (1-18:0, 2-18:1) [endoplasmic reticulum membrane] | several | - | - | -
phosphatidylethanolamine (1-18:0, 2-18:1) transport, Golgi membrane-ER membrane (reversible) | phosphatidylethanolamine (1-18:0, 2-18:1) [endoplasmic reticulum membrane] -> phosphatidylethanolamine (1-18:0, 2-18:1) [Golgi membrane] | several | - | DRS2 | -
phosphatidylethanolamine (1-18:0, 2-18:1) transport, Golgi membrane-ER membrane | phosphatidylethanolamine (1-18:0, 2-18:1) [Golgi membrane] -> phosphatidylethanolamine (1-18:0, 2-18:1) [endoplasmic reticulum membrane] | several | - | DRS2 | -
phosphatidylethanolamine (1-18:0, 2-18:1) transport, vacuolar membrane-ER membrane (reversible) | phosphatidylethanolamine (1-18:0, 2-18:1) [endoplasmic reticulum membrane] -> phosphatidylethanolamine (1-18:0, 2-18:1) [vacuolar membrane] | several | - | - | -
phosphatidylethanolamine (1-18:0, 2-18:1) transport, vacuolar membrane-ER membrane | phosphatidylethanolamine (1-18:0, 2-18:1) [vacuolar membrane] -> phosphatidylethanolamine (1-18:0, 2-18:1) [endoplasmic reticulum membrane] | several | - | - | -
phosphatidylethanolamine (1-18:1, 2-18:1) transport, ER membrane-lipid particle | phosphatidylethanolamine (1-18:1, 2-18:1) [endoplasmic reticulum membrane] -> phosphatidylethanolamine (1-18:1, 2-18:1) [lipid particle] | several | - | - | -
phosphatidylethanolamine (1-18:1, 2-18:1) transport, ER membrane-lipid particle (reversible) | phosphatidylethanolamine (1-18:1, 2-18:1) [lipid particle] -> phosphatidylethanolamine (1-18:1, 2-18:1) [endoplasmic reticulum membrane] | several | - | - | -
phosphatidylethanolamine (1-18:1, 2-18:1) transport, ER membrane-cell envelope | phosphatidylethanolamine (1-18:1, 2-18:1) [endoplasmic reticulum membrane] -> phosphatidylethanolamine (1-18:1, 2-18:1) [cell envelope] | several | - | DRS2 | -
phosphatidylethanolamine (1-18:1, 2-18:1) transport, ER membrane-cell envelope (reversible) | phosphatidylethanolamine (1-18:1, 2-18:1) [cell envelope] -> phosphatidylethanolamine (1-18:1, 2-18:1) [endoplasmic reticulum membrane] | several | - | DRS2 | -
phosphatidylethanolamine (1-18:1, 2-18:1) transport, mitochondrial membrane-ER membrane (reversible) | phosphatidylethanolamine (1-18:1, 2-18:1) [endoplasmic reticulum membrane] -> phosphatidylethanolamine (1-18:1, 2-18:1) [mitochondrial membrane] | several | - | - | -
phosphatidylethanolamine (1-18:1, 2-18:1) transport, mitochondrial membrane-ER membrane | phosphatidylethanolamine (1-18:1, 2-18:1) [mitochondrial membrane] -> phosphatidylethanolamine (1-18:1, 2-18:1) [endoplasmic reticulum membrane] | several | - | - | -
phosphatidylethanolamine (1-18:1, 2-18:1) transport, Golgi membrane-ER membrane (reversible) | phosphatidylethanolamine (1-18:1, 2-18:1) [endoplasmic reticulum membrane] -> phosphatidylethanolamine (1-18:1, 2-18:1) [Golgi membrane] | several | - | DRS2 | -
phosphatidylethanolamine (1-18:1, 2-18:1) transport, Golgi membrane-ER membrane | phosphatidylethanolamine (1-18:1, 2-18:1) [Golgi membrane] -> phosphatidylethanolamine (1-18:1, 2-18:1) [endoplasmic reticulum membrane] | several | - | DRS2 | -
phosphatidylethanolamine (1-18:1, 2-18:1) transport, vacuolar membrane-ER membrane (reversible) | phosphatidylethanolamine (1-18:1, 2-18:1) [endoplasmic reticulum membrane] -> phosphatidylethanolamine (1-18:1, 2-18:1) [vacuolar membrane] | several | - | - | -
phosphatidylethanolamine (1-18:1, 2-18:1) transport, vacuolar membrane-ER membrane | phosphatidylethanolamine (1-18:1, 2-18:1) [vacuolar membrane] -> phosphatidylethanolamine (1-18:1, 2-18:1) [endoplasmic reticulum membrane] | several | - | - | -
1-acylglycerophosphocholine (16:0) transport, ER membrane-lipid particle | 1-acylglycerophosphocholine (16:0) [endoplasmic reticulum membrane] -> 1-acylglycerophosphocholine (16:0) [lipid particle] | several | - | - | -
1-acylglycerophosphocholine (16:0) transport, ER membrane-lipid particle (reversible) | 1-acylglycerophosphocholine (16:0) [lipid particle] -> 1-acylglycerophosphocholine (16:0) [endoplasmic reticulum membrane] | several | - | - | -
1-acylglycerophosphocholine (16:1) transport, ER membrane-lipid particle | 1-acylglycerophosphocholine (16:1) [endoplasmic reticulum membrane] -> 1-acylglycerophosphocholine (16:1) [lipid particle] | several | - | - | -
1-acylglycerophosphocholine (16:1) transport, ER membrane-lipid particle (reversible) | 1-acylglycerophosphocholine (16:1) [lipid particle] -> 1-acylglycerophosphocholine (16:1) [endoplasmic reticulum membrane] | several | - | - | -
1-acylglycerophosphocholine (18:0) transport, ER membrane-lipid particle | 1-acylglycerophosphocholine (18:0) [endoplasmic reticulum membrane] -> 1-acylglycerophosphocholine (18:0) [lipid particle] | several | - | - | -
1-acylglycerophosphocholine (18:0) transport, ER membrane-lipid particle (reversible) | 1-acylglycerophosphocholine (18:0) [lipid particle] -> 1-acylglycerophosphocholine (18:0) [endoplasmic reticulum membrane] | several | - | - | -
1-acylglycerophosphocholine (18:1) transport, ER membrane-lipid particle | 1-acylglycerophosphocholine (18:1) [endoplasmic reticulum membrane] -> 1-acylglycerophosphocholine (18:1) [lipid particle] | several | - | - | -
1-acylglycerophosphocholine (18:1) transport, ER membrane-lipid particle (reversible) | 1-acylglycerophosphocholine (18:1) [lipid particle] -> 1-acylglycerophosphocholine (18:1) [endoplasmic reticulum membrane] | several | - | - | -
1-acylglycerophosphoethanolamine (16:0) transport, ER membrane-lipid particle | 1-acylglycerophosphoethanolamine (16:0) [endoplasmic reticulum membrane] -> 1-acylglycerophosphoethanolamine (16:0) [lipid particle] | several | - | - | -
1-acylglycerophosphoethanolamine (16:0) transport, ER membrane-lipid particle (reversible) | 1-acylglycerophosphoethanolamine (16:0) [lipid particle] -> 1-acylglycerophosphoethanolamine (16:0) [endoplasmic reticulum membrane] | several | - | - | -
1-acylglycerophosphoethanolamine (16:1) transport, ER membrane-lipid particle | 1-acylglycerophosphoethanolamine (16:1) [endoplasmic reticulum membrane] -> 1-acylglycerophosphoethanolamine (16:1) [lipid particle] | several | - | - | -
1-acylglycerophosphoethanolamine (16:1) transport, ER membrane-lipid particle (reversible) | 1-acylglycerophosphoethanolamine (16:1) [lipid particle] -> 1-acylglycerophosphoethanolamine (16:1) [endoplasmic reticulum membrane] | several | - | - | -
1-acylglycerophosphoethanolamine (18:0) transport, ER membrane-lipid particle | 1-acylglycerophosphoethanolamine (18:0) [endoplasmic reticulum membrane] -> 1-acylglycerophosphoethanolamine (18:0) [lipid particle] | several | - | - | -
1-acylglycerophosphoethanolamine (18:0) transport, ER membrane-lipid particle (reversible) | 1-acylglycerophosphoethanolamine (18:0) [lipid particle] -> 1-acylglycerophosphoethanolamine (18:0) [endoplasmic reticulum membrane] | several | - | - | -
1-acylglycerophosphoethanolamine (18:1) transport, ER membrane-lipid particle | 1-acylglycerophosphoethanolamine (18:1) [endoplasmic reticulum membrane] -> 1-acylglycerophosphoethanolamine (18:1) [lipid particle] | several | - | - | -
1-acylglycerophosphoethanolamine (18:1) transport, ER membrane-lipid particle (reversible) | 1-acylglycerophosphoethanolamine (18:1) [lipid particle] -> 1-acylglycerophosphoethanolamine (18:1) [endoplasmic reticulum membrane] | several | - | - | -
protein pseudoreaction | 0.527012 Ala-tRNA(Ala) + 0.184592 Arg-tRNA(Arg) + 0.11682 Asn-tRNA(Asn) + 0.341731 Asp-tRNA(Asp) + 0.00758126 Cys-tRNA(Cys) + 0.12107 Gln-tRNA(Gln) + 0.34667 Glu-tRNA(Glu) + 0.333575 Gly-tRNA(Gly) + 0.0761572 His-tRNA(His) + 0.22135 Ile-tRNA(Ile) + 0.340467 Leu-tRNA(Leu) + 0.328751 Lys-tRNA(Lys) + 0.0582379 Met-tRNA(Met) + 0.153808 Phe-tRNA(Phe) + 0.189187 Pro-tRNA(Pro) + 0.212964 Ser-tRNA(Ser) + 0.219857 Thr-tRNA(Thr) + 0.0326224 Trp-tRNA(Trp) + 0.117165 Tyr-tRNA(Tyr) + 0.30394 Val-tRNA(Val) -> 0.527012 tRNA(Ala) + 0.184592 tRNA(Arg) + 0.11682 tRNA(Asn) + 0.341731 tRNA(Asp) + 0.00758126 tRNA(Cys) + 0.12107 tRNA(Gln) + 0.34667 tRNA(Glu) + 0.333575 tRNA(Gly) + 0.0761572 tRNA(His) + 0.22135 tRNA(Ile) + 0.340467 tRNA(Leu) + 0.328751 tRNA(Lys) + 0.0582379 tRNA(Met) + 0.153808 tRNA(Phe) + 0.189187 tRNA(Pro) + 0.212964 tRNA(Ser) + 0.219857 tRNA(Thr) + 0.0326224 tRNA(Trp) + 0.117165 tRNA(Tyr) + 0.30394 tRNA(Val) + protein | cytoplasm | - | - | -
L-arginyl-tRNA(Arg):protein arginyltransferase (reversible) | H+ + tRNA(Arg) + L-Arginyl-protein -> Arg-tRNA(Arg) + Protein | cytoplasm | 2.3.2.8 | ATE1 | -
L-arginyl-tRNA(Arg):protein arginyltransferase | Arg-tRNA(Arg) + Protein -> H+ + tRNA(Arg) + L-Arginyl-protein | cytoplasm | 2.3.2.8 | ATE1 | -
(R)-Acetoin:NAD+ oxidoreductase | (R)-acetoin + NAD -> H+ + NADH + diacetyl | cytoplasm | 1.1.1.303 | BDH2 | -
(R)-Acetoin:NAD+ oxidoreductase (reversible) | H+ + NADH + diacetyl -> (R)-acetoin + NAD | cytoplasm | 1.1.1.303 | BDH2 | -
(R)-acetoin transport | (R)-acetoin [cytoplasm] + H+ [cytoplasm] -> H+ [nucleus] + (R)-acetoin [nucleus] | several | - | - | -
Probable diacetyl reductase [(R)-acetoin forming] 2 (EC 1.1.1.303) | NAD [nucleus] + (R)-acetoin [nucleus] -> H+ [cytoplasm] + diacetyl [nucleus] + NADH [nucleus] | several | 1.1.1.303 | BDH2 | -
Probable diacetyl reductase [(R)-acetoin forming] 2 (EC 1.1.1.303) (reversible) | H+ [cytoplasm] + diacetyl [nucleus] + NADH [nucleus] -> NAD [nucleus] + (R)-acetoin [nucleus] | several | 1.1.1.303 | BDH2 | -
(R)-acetoin transport (reversible) | H+ [nucleus] + (R)-acetoin [nucleus] -> (R)-acetoin [cytoplasm] + H+ [cytoplasm] | several | - | - | -
ADP-ribose 1''-phosphate phosphatase (EC 3.1.3.84) (EC 3.2.2.-) ([Protein ADP-ribosylglutamate] hydrolase) | H2O + ADP-D-ribose 1''-phosphate -> phosphate + ADP-ribose | cytoplasm | 3.1.3.84, 3.2.2.- | POA1 or YMR087W | -
ADP-ribose pyrophosphatase (EC 3.6.1.13) (ADP-ribose diphosphatase) (ADP-ribose phosphohydrolase) (Adenosine diphosphoribose pyrophosphatase) (ADPR-PPase) | H2O + ADP-ribose -> AMP + 2 H+ + D-ribofuranose 5-phosphate | cytoplasm | 3.6.1.13 | YSA1 | -
ADP-ribose pyrophosphatase (EC 3.6.1.13) (ADP-ribose diphosphatase) (ADP-ribose phosphohydrolase) (Adenosine diphosphoribose pyrophosphatase) (ADPR-PPase) (reversible) | AMP + 2 H+ + D-ribofuranose 5-phosphate -> H2O + ADP-ribose | cytoplasm | 3.6.1.13 | YSA1 | -
ADP-ribose transport | ADP-ribose [cytoplasm] -> ADP-ribose [nucleus] | several | - | - | -
ADP-ribose transport (reversible) | ADP-ribose [nucleus] -> ADP-ribose [cytoplasm] | several | - | - | -
ADP-ribose 1''-phosphate phosphatase (EC 3.1.3.84) (EC 3.2.2.-) ([Protein ADP-ribosylglutamate] hydrolase) (reversible) | phosphate + ADP-ribose -> H2O + ADP-D-ribose 1''-phosphate | cytoplasm | 3.1.3.84, 3.2.2.- | POA1 or YMR087W | -
oxalate:CoA ligase (AMP-forming) | ATP + coenzyme A + Oxalate -> AMP + diphosphate + Oxalyl-CoA | peroxisome | 6.-.-.- | PCS60 | -
oxalate:CoA ligase (AMP-forming) (reversible) | AMP + diphosphate + Oxalyl-CoA -> ATP + coenzyme A + Oxalate | peroxisome | 6.-.-.- | PCS60 | -
L-cysteine:sulfur-acceptor sulfurtransferase | (sulfur carrier)-H + L-cysteine -> L-alanine + (sulfur carrier)-SH | mitochondrion | 2.8.1.7 | NFS1 | -
L-cysteine:sulfur-acceptor sulfurtransferase (reversible) | L-alanine + (sulfur carrier)-SH -> (sulfur carrier)-H + L-cysteine | mitochondrion | 2.8.1.7 | NFS1 | -
Probable ATP-dependent permease | cholesterol [endoplasmic reticulum] -> cholesterol [endoplasmic reticulum membrane] | several | - | ADP1 | -
Probable ATP-dependent permease (reversible) | cholesterol [endoplasmic reticulum membrane] -> cholesterol [endoplasmic reticulum] | several | - | ADP1 | -
Putative aryl-alcohol dehydrogenase AAD3 (EC 1.1.1.-) | NAD + 3-chlorobenzyl alcohol -> H+ + NADH + 3-chlorobenzaldehyde | cytoplasm | 1.1.1.- | AAD4 or AAD10 or AAD14 or NCAS0F04070 | -
Putative aryl-alcohol dehydrogenase AAD3 (EC 1.1.1.-) (reversible) | H+ + NADH + 3-chlorobenzaldehyde -> NAD + 3-chlorobenzyl alcohol | cytoplasm | 1.1.1.- | AAD4 or AAD10 or AAD14 or NCAS0F04070 | -
Putative aryl-alcohol dehydrogenase AAD3 (EC 1.1.1.-) | NAD + 3-hydroxybenzyl alcohol -> H+ + NADH + 3-hydroxybenzaldehyde | cytoplasm | 1.1.1.- | AAD4 or AAD10 or AAD14 or NCAS0F04070 | -
Putative aryl-alcohol dehydrogenase AAD3 (EC 1.1.1.-) (reversible) | H+ + NADH + 3-hydroxybenzaldehyde -> NAD + 3-hydroxybenzyl alcohol | cytoplasm | 1.1.1.- | AAD4 or AAD10 or AAD14 or NCAS0F04070 | -
Putative aryl-alcohol dehydrogenase AAD3 (EC 1.1.1.-) | NAD + 3-methylbenzyl alcohol -> H+ + NADH + 3-methylbenzaldehyde | cytoplasm | 1.1.1.- | AAD4 or AAD10 or AAD14 or NCAS0F04070 | -
Putative aryl-alcohol dehydrogenase AAD3 (EC 1.1.1.-) (reversible) | H+ + NADH + 3-methylbenzaldehyde -> NAD + 3-methylbenzyl alcohol | cytoplasm | 1.1.1.- | AAD4 or AAD10 or AAD14 or NCAS0F04070 | -
Putative aryl-alcohol dehydrogenase AAD3 (EC 1.1.1.-) | NAD + 4-isopropylbenzyl alcohol -> H+ + NADH + p-cumic aldehyde | cytoplasm | 1.1.1.- | AAD4 or AAD10 or AAD14 or NCAS0F04070 | -
Putative aryl-alcohol dehydrogenase AAD3 (EC 1.1.1.-) (reversible) | H+ + NADH + p-cumic aldehyde -> NAD + 4-isopropylbenzyl alcohol | cytoplasm | 1.1.1.- | AAD4 or AAD10 or AAD14 or NCAS0F04070 | -
Putative aryl-alcohol dehydrogenase AAD3 (EC 1.1.1.-) | NAD + 4-methylbenzyl alcohol -> H+ + NADH + 4-methylbenzaldehyde | cytoplasm | 1.1.1.- | AAD4 or AAD10 or AAD14 or NCAS0F04070 | -
Putative aryl-alcohol dehydrogenase AAD3 (EC 1.1.1.-) (reversible) | H+ + NADH + 4-methylbenzaldehyde -> NAD + 4-methylbenzyl alcohol | cytoplasm | 1.1.1.- | AAD4 or AAD10 or AAD14 or NCAS0F04070 | -
Benzyl alcohol:NAD+ oxidoreductase | NAD + benzyl alcohol -> H+ + NADH + benzaldehyde | cytoplasm | 1.1.1.- | AAD4 or AAD10 or AAD14 or NCAS0F04070 | -
Benzyl alcohol:NAD+ oxidoreductase (reversible) | H+ + NADH + benzaldehyde -> NAD + benzyl alcohol | cytoplasm | 1.1.1.- | AAD4 or AAD10 or AAD14 or NCAS0F04070 | -
4a-hydroxytetrahydrobiopterin hydro-lyase | 4a-Hydroxytetrahydrobiopterin -> H2O + Dihydrobiopterin | mitochondrion | 4.2.1.96 | YHL018W | -
4a-hydroxytetrahydrobiopterin hydro-lyase (reversible) | H2O + Dihydrobiopterin -> 4a-Hydroxytetrahydrobiopterin | mitochondrion | 4.2.1.96 | YHL018W | -
2-Deoxy-D-glucose 6-phosphate phosphohydrolase | H2O + 2-deoxy-D-glucose 6-phosphate -> phosphate + 2-deoxy-D-glucose | cytoplasm | 3.1.3.68 | DOG2 or DOG1 | -
2-Deoxy-D-glucose 6-phosphate phosphohydrolase (reversible) | phosphate + 2-deoxy-D-glucose -> H2O + 2-deoxy-D-glucose 6-phosphate | cytoplasm | 3.1.3.68 | DOG2 or DOG1 | -
Zinc transporter YKE4 | Zn(2+) [cytoplasm] -> Zn(2+) [endoplasmic reticulum] | several | - | YKE4 | -
Zinc transporter YKE4 (reversible) | Zn(2+) [endoplasmic reticulum] -> Zn(2+) [cytoplasm] | several | - | YKE4 | -
Zn(2+) transport (reversible) | H+ [cytoplasm] + Zn(2+) [cytoplasm] -> H+ [extracellular] + Zn(2+) [extracellular] | several | - | ZRT1 or ZRT2 | -
Zn(2+) transport | H+ [extracellular] + Zn(2+) [extracellular] -> H+ [cytoplasm] + Zn(2+) [cytoplasm] | several | - | ZRT1 or ZRT2 | -
Zinc transporter YKE4 | Zn(2+) [mitochondrion] -> Zn(2+) [vacuole] | several | - | ZRC1 or COT1 | -
Zinc transporter YKE4 (reversible) | Zn(2+) [vacuole] -> Zn(2+) [mitochondrion] | several | - | ZRC1 or COT1 | -
Broad-range acid phosphatase DET1 (EC 3.1.3.-) (Decreased ergosterol transport protein 1) | ATP [cytoplasm] + H2O [cytoplasm] + sterols [extracellular] -> ADP [cytoplasm] + H+ [cytoplasm] + phosphate [cytoplasm] + sterols [cytoplasm] | several | 3.1.3.- | DET1 or NCAS0B05300 | -
Broad-range acid phosphatase DET1 (EC 3.1.3.-) (Decreased ergosterol transport protein 1) (reversible) | ADP [cytoplasm] + H+ [cytoplasm] + phosphate [cytoplasm] + sterols [cytoplasm] -> ATP [cytoplasm] + H2O [cytoplasm] + sterols [extracellular] | several | 3.1.3.- | DET1 or NCAS0B05300 | -
2-phenylacetamide amidohydrolase | H2O + 2-Phenylacetamide -> ammonium + phenylacetic acid | cytoplasm | 3.5.1.4 | AMD2 | -